[NiFe] hydrogenase maturation in Maioricimonas rarisocia

Class: Protein modification. Proteins placed by automatic annotation (unreviewed entries).

Member. Genes: hypF (Mal4_24290, A0A517Z6K2)
  C-terminal L-cysteinyl-[HypE protein] + carbamoyl phosphate + ATP + H2O = C-terminal S-carboxamide-L-cysteinyl-[HypE protein] + AMP + phosphate + diphosphate + H(+) [RHEA:55636]
